Selenocompound metabolism - Campylobacter novaezeelandiae
KEGG pathway cnv00450
Organism: Campylobacter novaezeelandiae (Prokaryotes > Bacteria > Campylobacterota > Campylobacter)
The steps and any description are KEGG's general ones. This genome's genes are matched to them by orthology.
Only part of this genome's gene assignments is listed here.
Class: Metabolism > Metabolism of other amino acids

Reactions:
* Hydrogen selenide => Selenophosphoric acid. ATP + Hydrogen selenide + H2O <=> AMP + Selenophosphoric acid + Orthophosphate (R03595, EC 2.7.9.3). Catalysed by selenide, water dikinase: selD (CNZW441b_1421).
* L-Seryl-tRNA(Sec) + Selenophosphoric acid => L-Selenocysteinyl-tRNA(Sec). L-Seryl-tRNA(Sec) + Selenophosphoric acid <=> L-Selenocysteinyl-tRNA(Sec) + Orthophosphate (R08219, EC 2.9.1.1). Catalysed by L-seryl-tRNA(Ser) seleniumtransferase: selA (CNZW441b_1245).
* Selenate => Adenylyl selenate. ATP + Selenate <=> Diphosphate + Adenylyl selenate (R04929, EC 2.7.7.4). Catalysed by sulfate adenylyltransferase: sat (CNZW441b_0296).
* L-Selenocystathionine => Selenohomocysteine. L-Selenocystathionine + H2O <=> Selenohomocysteine + Ammonia + Pyruvate (R04941, EC 4.4.1.13). Catalysed by cysteine-S-conjugate beta-lyase: metC (CNZW441b_0395).
* L-Selenomethionine => Selenomethionyl-tRNA(Met). ATP + L-Selenomethionine + tRNA(Met) <=> AMP + Diphosphate + Selenomethionyl-tRNA(Met) (R04773, EC 6.1.1.10). Catalysed by methionyl-tRNA synthetase: metS (CNZW441b_0580).
* Selenite => Hydrogen selenide. Hydrogen selenide + 3 NADP+ + 3 H2O <=> Selenite + 3 NADPH + 5 H+ (R03596, EC 1.8.1.9). Catalysed by thioredoxin reductase (NADPH): trxB (CNZW441b_0235), CNZW441b_0910.
* Methylselenic acid => Methaneselenol. 2 NADPH + 2 H+ + Methylselenic acid <=> 2 NADP+ + 2 H2O + Methaneselenol (R09372, EC 1.8.1.9). Catalysed by thioredoxin reductase (NADPH): trxB, CNZW441b_0910.
